One subsystem of EMBL GEMs Acinetobacter kookii ANC 4667, a genome-scale metabolic model of Acinetobacter kookii ANC 4667: 121 reactions and 44 genes.
The model file names no subsystems; reactions are grouped by the subsystem or pathway that their identifiers have in BiGG, VMH, KEGG or MetaCyc, so a group may be only a fragment of its pathway.

1. 3-oxoacyl-[acyl-carrier-protein] reductase (n-C4:0), EC 1.1.1.100
   Acetoacetyl-ACP + H+ + NADPH <=> (3R)-3-Hydroxyacyl-[acyl-carrier protein] + NADP+  (cytosol)
   Genes: WP_092818864.1 or WP_092819548.1 or WP_092819756.1

2. 3-hydroxyacyl-[acyl-carrier-protein] dehydratase (n-C4:0), EC 4.2.1.58
   (3R)-3-Hydroxyacyl-[acyl-carrier protein] => But-2-enoyl-[acyl-carrier protein] + H2O  (cytosol)
   Genes: WP_092819394.1

3. Enoyl-[acyl-carrier-protein] reductase (NADH) (n-C4:0), EC 2.3.1.-
   But-2-enoyl-[acyl-carrier protein] + H+ + NADH => Butyryl-ACP (n-C4:0ACP) + NAD+  (cytosol)
   Genes: WP_092818398.1 or WP_092820862.1

4. 3-oxoacyl-[acyl-carrier-protein] synthase (n-C6:0), EC 2.3.1.86
   Butyryl-ACP (n-C4:0ACP) + H+ + Malonyl-[acyl-carrier protein] => 3-Oxohexanoyl-[acyl-carrier protein] + Acyl carrier protein + CO2  (cytosol)
   Genes: WP_092818386.1 or WP_092820308.1 or WP_092820311.1 or WP_092820360.1

5. 3-oxoacyl-[acyl-carrier-protein] reductase (n-C6:0), EC 2.3.1.86
   3-Oxohexanoyl-[acyl-carrier protein] + H+ + NADPH <=> (R)-3-Hydroxyhexanoyl-[acyl-carrier protein] + NADP+  (cytosol)
   Genes: WP_092818864.1 or WP_092819548.1 or WP_092819756.1

6. 3-hydroxyacyl-[acyl-carrier-protein] dehydratase (n-C6:0), EC 4.2.1.59
   (R)-3-Hydroxyhexanoyl-[acyl-carrier protein] => H2O + Trans-Hex-2-enoyl-[acyl-carrier protein]  (cytosol)
   Genes: WP_092819394.1

7. Enoyl-[acyl-carrier-protein] reductase (NADH) (n-C6:0), EC 2.3.1.-
   H+ + NADH + Trans-Hex-2-enoyl-[acyl-carrier protein] => Hexanoyl-ACP (n-C6:0ACP) + NAD+  (cytosol)
   Genes: WP_092818398.1 or WP_092820862.1

8. 3-oxoacyl-[acyl-carrier-protein] synthase (n-C8:0), EC 2.3.1.86
   H+ + Hexanoyl-ACP (n-C6:0ACP) + Malonyl-[acyl-carrier protein] => 3-Oxooctanoyl-[acyl-carrier protein] + Acyl carrier protein + CO2  (cytosol)
   Genes: WP_092818386.1 or WP_092820308.1 or WP_092820311.1 or WP_092820360.1

9. 3-oxoacyl-[acyl-carrier-protein] reductase (n-C8:0), EC 2.3.1.86
   3-Oxooctanoyl-[acyl-carrier protein] + H+ + NADPH <=> (R)-3-Hydroxyoctanoyl-[acyl-carrier protein] + NADP+  (cytosol)
   Genes: WP_092818864.1 or WP_092819548.1 or WP_092819756.1

10. 3-hydroxyacyl-[acyl-carrier-protein] dehydratase (n-C8:0), EC 4.2.1.59
   (R)-3-Hydroxyoctanoyl-[acyl-carrier protein] => H2O + Trans-Oct-2-enoyl-[acyl-carrier protein]  (cytosol)
   Genes: WP_092819394.1

11. Enoyl-[acyl-carrier-protein] reductase (NADH) (n-C8:0), EC 2.3.1.-
   H+ + NADH + Trans-Oct-2-enoyl-[acyl-carrier protein] => NAD+ + Octanoyl-ACP (n-C8:0ACP)  (cytosol)
   Genes: WP_092818398.1 or WP_092820862.1

12. 3-oxoacyl-[acyl-carrier-protein] synthase (n-C10:0), EC 2.3.1.86
   H+ + Malonyl-[acyl-carrier protein] + Octanoyl-ACP (n-C8:0ACP) => 3-Oxodecanoyl-[acyl-carrier protein] + Acyl carrier protein + CO2  (cytosol)
   Genes: WP_092818386.1 or WP_092820308.1 or WP_092820311.1 or WP_092820360.1

13. 3-oxoacyl-[acyl-carrier-protein] reductase (n-C10:0), EC 2.3.1.86
   3-Oxodecanoyl-[acyl-carrier protein] + H+ + NADPH <=> (R)-3-Hydroxydecanoyl-[acyl-carrier protein] + NADP+  (cytosol)
   Genes: WP_092818864.1 or WP_092819548.1 or WP_092819756.1

14. 3-hydroxyacyl-[acyl-carrier-protein] dehydratase (n-C10:0), EC 4.2.1.59
   (R)-3-Hydroxydecanoyl-[acyl-carrier protein] => H2O + Trans-Dec-2-enoyl-[acyl-carrier protein]  (cytosol)
   Genes: WP_092819394.1

15. Enoyl-[acyl-carrier-protein] reductase (NADH) (n-C10:0), EC 2.3.1.-
   H+ + NADH + Trans-Dec-2-enoyl-[acyl-carrier protein] => Decanoyl-ACP (n-C10:0ACP) + NAD+  (cytosol)
   Genes: WP_092818398.1 or WP_092820862.1

16. 3-oxoacyl-[acyl-carrier-protein] synthase (n-C12:0), EC 2.3.1.86
   Decanoyl-ACP (n-C10:0ACP) + H+ + Malonyl-[acyl-carrier protein] => 3-Oxododecanoyl-[acyl-carrier protein] + Acyl carrier protein + CO2  (cytosol)
   Genes: WP_092818386.1 or WP_092820308.1 or WP_092820311.1 or WP_092820360.1

17. 3-oxoacyl-[acyl-carrier-protein] reductase (n-C12:0), EC 2.3.1.86
   3-Oxododecanoyl-[acyl-carrier protein] + H+ + NADPH <=> (R)-3-Hydroxydodecanoyl-[acyl-carrier protein] + NADP+  (cytosol)
   Genes: WP_092818864.1 or WP_092819548.1 or WP_092819756.1

18. 3-hydroxyacyl-[acyl-carrier-protein] dehydratase (n-C12:0), EC 4.2.1.59
   (R)-3-Hydroxydodecanoyl-[acyl-carrier protein] => H2O + Trans-Dodec-2-enoyl-[acyl-carrier protein]  (cytosol)
   Genes: WP_092819394.1

19. Enoyl-[acyl-carrier-protein] reductase (NADH) (n-C12:0), EC 2.3.1.-
   H+ + NADH + Trans-Dodec-2-enoyl-[acyl-carrier protein] => Dodecanoyl-ACP (n-C12:0ACP) + NAD+  (cytosol)
   Genes: WP_092818398.1 or WP_092820862.1

20. 3-oxoacyl-[acyl-carrier-protein] synthase (n-C14:0), EC 2.3.1.86
   Dodecanoyl-ACP (n-C12:0ACP) + H+ + Malonyl-[acyl-carrier protein] => 3-Oxotetradecanoyl-[acyl-carrier protein] + Acyl carrier protein + CO2  (cytosol)
   Genes: WP_092818386.1 or WP_092820308.1 or WP_092820311.1 or WP_092820360.1

21. 3-oxoacyl-[acyl-carrier-protein] reductase (n-C14:0), EC 2.3.1.86
   3-Oxotetradecanoyl-[acyl-carrier protein] + H+ + NADPH <=> (R)-3-Hydroxytetradecanoyl-[acyl-carrier protein] + NADP+  (cytosol)
   Genes: WP_092818864.1 or WP_092819548.1 or WP_092819756.1

22. 3-hydroxyacyl-[acyl-carrier-protein] dehydratase (n-C14:0), EC 4.2.1.59
   (R)-3-Hydroxytetradecanoyl-[acyl-carrier protein] => H2O + Trans-Tetradec-2-enoyl-[acyl-carrier protein]  (cytosol)
   Genes: WP_092819394.1

23. Enoyl-[acyl-carrier-protein] reductase (NADH) (n-C14:0), EC 2.3.1.-
   H+ + NADH + Trans-Tetradec-2-enoyl-[acyl-carrier protein] => Myristoyl-ACP (n-C14:0ACP) + NAD+  (cytosol)
   Genes: WP_092818398.1 or WP_092820862.1

24. 3-oxoacyl-[acyl-carrier-protein] synthase (n-C16:0), EC 2.3.1.86
   H+ + Malonyl-[acyl-carrier protein] + Myristoyl-ACP (n-C14:0ACP) => 3-Oxohexadecanoyl-[acyl-carrier protein] + Acyl carrier protein + CO2  (cytosol)
   Genes: WP_092818386.1 or WP_092820308.1 or WP_092820311.1 or WP_092820360.1

25. 3-oxoacyl-[acyl-carrier-protein] reductase (n-C16:0), EC 2.3.1.86
   3-Oxohexadecanoyl-[acyl-carrier protein] + H+ + NADPH <=> R-3-hydroxypalmitoyl-[acyl-carrier protein] + NADP+  (cytosol)
   Genes: WP_092818864.1 or WP_092819548.1 or WP_092819756.1

26. 3-hydroxyacyl-[acyl-carrier-protein] dehydratase (n-C16:0), EC 4.2.1.59
   R-3-hydroxypalmitoyl-[acyl-carrier protein] => H2O + Trans-Hexadec-2-enoyl-[acyl-carrier protein]  (cytosol)
   Genes: WP_092819394.1

27. Enoyl-[acyl-carrier-protein] reductase (NADH) (n-C16:0), EC 1.3.1.9
   H+ + NADH + Trans-Hexadec-2-enoyl-[acyl-carrier protein] => NAD+ + Palmitoyl-ACP (n-C16:0ACP)  (cytosol)
   Genes: WP_092818398.1 or WP_092820862.1

28. 3-oxoacyl-[acyl-carrier-protein] synthase (n-C18:0), EC 2.3.1.41
   H+ + Malonyl-[acyl-carrier protein] + Palmitoyl-ACP (n-C16:0ACP) => 3-Oxooctadecanoyl-[acyl-carrier protein] + Acyl carrier protein + CO2  (cytosol)
   Genes: WP_092818386.1 or WP_092820308.1 or WP_092820311.1 or WP_092820360.1

29. 3-oxoacyl-[acyl-carrier-protein] reductase (n-C18:0), EC 1.1.1.100
   3-Oxooctadecanoyl-[acyl-carrier protein] + H+ + NADPH <=> (R)-3-Hydroxyoctadecanoyl-[acyl-carrier protein] + NADP+  (cytosol)
   Genes: WP_092818864.1 or WP_092819548.1 or WP_092819756.1

30. 3-hydroxyacyl-[acyl-carrier-protein] dehydratase (n-C18:0), EC 4.2.1.61
   (R)-3-Hydroxyoctadecanoyl-[acyl-carrier protein] => H2O + Trans-octadec-2-enoyl-[acyl-carrier protein]  (cytosol)
   Genes: WP_092819394.1

31. Enoyl-[acyl-carrier-protein] reductase (NADH) (n-C18:0), EC 1.3.1.9
   H+ + NADH + Trans-octadec-2-enoyl-[acyl-carrier protein] => NAD+ + Octadecanoyl-ACP (n-C18:0ACP)  (cytosol)
   Genes: WP_092818398.1 or WP_092820862.1

32. Enoyl-[acyl-carrier-protein] reductase (NADPH) (n-C18:0), EC 1.3.1.10
   H+ + NADPH + Trans-octadec-2-enoyl-[acyl-carrier protein] => NADP+ + Octadecanoyl-ACP (n-C18:0ACP)  (cytosol)
   Genes: WP_092820862.1

33. Acyl-[acyl-carrier-protein] synthetase (n-C14:0), EC 6.2.1.20
   Acyl carrier protein + ATP + Tetradecanoate (n-C14:0) => AMP + Myristoyl-ACP (n-C14:0ACP) + Diphosphate  (cytosol)
   Genes: WP_092818262.1

34. Acyl-[acyl-carrier-protein] synthetase  (n-C14:1), EC 6.2.1.20
   Acyl carrier protein + ATP + Tetradecenoate (n-C14:1) => AMP + Diphosphate + Cis-tetradec-7-enoyl-[acyl-carrier protein] (n-C14:1)  (cytosol)
   Genes: WP_092818262.1

35. 3-oxoacyl-[acyl-carrier-protein] synthase (n-C16:1), EC 2.3.1.41
   H+ + Malonyl-[acyl-carrier protein] + Cis-tetradec-7-enoyl-[acyl-carrier protein] (n-C14:1) => 3-oxo-cis-palm-9-eoyl-[acyl-carrier protein] + Acyl carrier protein + CO2  (cytosol)
   Genes: WP_092818386.1 or WP_092820308.1 or WP_092820311.1 or WP_092820360.1

36. 3-oxoacyl-[acyl-carrier-protein] reductase (n-C16:1), EC 1.1.1.100
   3-oxo-cis-palm-9-eoyl-[acyl-carrier protein] + H+ + NADPH => (R)-3-hydroxy-cis-palm-9-eoyl-[acyl-carrier protein] + NADP+  (cytosol)
   Genes: WP_092818864.1 or WP_092819548.1 or WP_092819756.1

37. 3-hydroxyacyl-[acyl-carrier-protein] dehydratase (n-C16:1), EC 4.2.1.61
   (R)-3-hydroxy-cis-palm-9-eoyl-[acyl-carrier protein] => H2O + Trans-3-cis-9-palmitoleoyl-[acyl-carrier protein]  (cytosol)
   Genes: WP_092819394.1

38. Enoyl-[acyl-carrier-protein] reductase (NADH) (n-C16:1), EC 1.3.1.9
   H+ + NADH + Trans-3-cis-9-palmitoleoyl-[acyl-carrier protein] => Cis-hexadec-9-enoyl-[acyl-carrier protein] (n-C16:1) + NAD+  (cytosol)
   Genes: WP_092818398.1 or WP_092820862.1

39. 3-oxoacyl-[acyl-carrier-protein] synthase (n-C18:1), EC 2.3.1.179
   H+ + Cis-hexadec-9-enoyl-[acyl-carrier protein] (n-C16:1) + Malonyl-[acyl-carrier protein] => 3-oxo-cis-vacc-11-enoyl-[acyl-carrier protein] + Acyl carrier protein + CO2  (cytosol)
   Genes: WP_092818386.1 or WP_092820308.1 or WP_092820311.1 or WP_092820360.1

40. 3-oxoacyl-[acyl-carrier-protein] reductase (n-C18:1), EC 1.1.1.100
   3-oxo-cis-vacc-11-enoyl-[acyl-carrier protein] + H+ + NADPH => (R)-3-hydroxy-cis-vacc-11-enoyl-[acyl-carrier protein] + NADP+  (cytosol)
   Genes: WP_092818864.1 or WP_092819548.1 or WP_092819756.1

41. 3-hydroxyacyl-[acyl-carrier-protein] dehydratase (n-C18:1), EC 4.2.1.61
   (R)-3-hydroxy-cis-vacc-11-enoyl-[acyl-carrier protein] => H2O + Trans-3-cis-11-vacceoyl-[acyl-carrier protein]  (cytosol)
   Genes: WP_092819394.1

42. Enoyl-[acyl-carrier-protein] reductase (NADH) (n-C18:1), EC 1.3.1.9
   H+ + NADH + Trans-3-cis-11-vacceoyl-[acyl-carrier protein] => NAD+ + Cis-octadec-11-enoyl-[acyl-carrier protein] (n-C18:1)  (cytosol)
   Genes: WP_092818398.1 or WP_092820862.1

43. Enoyl-[acyl-carrier-protein] reductase (NADPH) (n-C18:1), EC 1.3.1.10
   H+ + NADPH + Trans-3-cis-11-vacceoyl-[acyl-carrier protein] => NADP+ + Cis-octadec-11-enoyl-[acyl-carrier protein] (n-C18:1)  (cytosol)
   Genes: WP_092820862.1

44. Acyl-[acyl-carrier-protein] synthetase  (n-C16:0), EC 6.2.1.20
   Acyl carrier protein + ATP + Hexadecanoate (n-C16:0) => AMP + Palmitoyl-ACP (n-C16:0ACP) + Diphosphate  (cytosol)
   Genes: WP_092818262.1

45. Acyl-[acyl-carrier-protein] synthetase  (n-C16:1)
   Acyl carrier protein + ATP + Hexadecenoate (n-C16:1) => AMP + Cis-hexadec-9-enoyl-[acyl-carrier protein] (n-C16:1) + Diphosphate  (cytosol)
   Genes: WP_092818262.1

46. Acyl-[acyl-carrier-protein] synthetase  (n-C18:1)
   Acyl carrier protein + ATP + Octadecenoate (n-C18:1) => AMP + Cis-octadec-11-enoyl-[acyl-carrier protein] (n-C18:1) + Diphosphate  (cytosol)
   Genes: WP_092818262.1

47. Acyl-[acyl-carrier-protein] synthetase  (n-C18:0), EC 6.2.1.20
   Acyl carrier protein + ATP + Octadecanoate (n-C18:0) => AMP + Octadecanoyl-ACP (n-C18:0ACP) + Diphosphate  (cytosol)
   Genes: WP_092818262.1

48. Acyl-[acyl-carrier-protein] synthetase  (n-C12:0), EC 6.2.1.
   Acyl carrier protein + ATP + Dodecanoate (n-C12:0) => AMP + Dodecanoyl-ACP (n-C12:0ACP) + Diphosphate  (cytosol)
   Genes: WP_092818262.1

49. Acyl-[acyl-carrier-protein] synthetase  (n-C10:0), EC 6.2.1.20
   Acyl carrier protein + ATP + Decanoate (n-C10:0) => AMP + Decanoyl-ACP (n-C10:0ACP) + Diphosphate  (cytosol)
   Genes: WP_092818262.1

50. Acyl-[acyl-carrier-protein] synthetase  (n-C8:0), EC 6.2.1.
   Acyl carrier protein + ATP + Octanoate (n-C8:0) => AMP + Octanoyl-ACP (n-C8:0ACP) + Diphosphate  (cytosol)
   Genes: WP_092818262.1

51. Enoyl-[acyl-carrier-protein] reductase (NADPH) (n-C16:1), EC 1.3.1.10
   H+ + NADPH + Trans-3-cis-9-palmitoleoyl-[acyl-carrier protein] => Cis-hexadec-9-enoyl-[acyl-carrier protein] (n-C16:1) + NADP+  (cytosol)
   Genes: WP_092820862.1

52. Enoyl-[acyl-carrier-protein] reductase (NADPH) (n-C16:0), EC 1.3.1.10
   H+ + NADPH + Trans-Hexadec-2-enoyl-[acyl-carrier protein] => NADP+ + Palmitoyl-ACP (n-C16:0ACP)  (cytosol)
   Genes: WP_092820862.1

53. Enoyl-[acyl-carrier-protein] reductase (NADPH) (n-C14:0), EC 2.3.1.86
   H+ + NADPH + Trans-Tetradec-2-enoyl-[acyl-carrier protein] => Myristoyl-ACP (n-C14:0ACP) + NADP+  (cytosol)
   Genes: WP_092820862.1

54. Enoyl-[acyl-carrier-protein] reductase (NADPH) (n-C12:0), EC 2.3.1.86
   H+ + NADPH + Trans-Dodec-2-enoyl-[acyl-carrier protein] => Dodecanoyl-ACP (n-C12:0ACP) + NADP+  (cytosol)
   Genes: WP_092820862.1

55. Enoyl-[acyl-carrier-protein] reductase (NADPH) (n-C10:0), EC 2.3.1.86
   H+ + NADPH + Trans-Dec-2-enoyl-[acyl-carrier protein] => Decanoyl-ACP (n-C10:0ACP) + NADP+  (cytosol)
   Genes: WP_092820862.1

56. Trans-2-decenoyl-ACP isomerase
   Trans-Dec-2-enoyl-[acyl-carrier protein] <=> Cis-dec-3-enoyl-[acyl-carrier protein] (n-C10:1)  (cytosol)

57. 3-oxoacyl-[acyl-carrier-protein] synthase (n-C12:1), EC 2.3.1.41
   Cis-dec-3-enoyl-[acyl-carrier protein] (n-C10:1) + H+ + Malonyl-[acyl-carrier protein] => 3-oxo-cis-dodec-5-enoyl-[acyl-carrier protein] + Acyl carrier protein + CO2  (cytosol)
   Genes: WP_092818386.1 or WP_092820308.1 or WP_092820311.1 or WP_092820360.1

58. 3-oxoacyl-[acyl-carrier-protein] reductase (n-C12:1), EC 1.1.1.100
   3-oxo-cis-dodec-5-enoyl-[acyl-carrier protein] + H+ + NADPH => (R)-3-hydroxy-cis-dodec-5-enoyl-[acyl-carrier protein] + NADP+  (cytosol)
   Genes: WP_092818864.1 or WP_092819548.1 or WP_092819756.1

59. 3-hydroxyacyl-[acyl-carrier-protein] dehydratase (n-C12:1), EC 4.2.1.61
   (R)-3-hydroxy-cis-dodec-5-enoyl-[acyl-carrier protein] => H2O + Trans-3-cis-5-dodecenoyl-[acyl-carrier protein]  (cytosol)
   Genes: WP_092819394.1

60. Enoyl-[acyl-carrier-protein] reductase (NADH) (n-C12:1), EC 1.3.1.9
   H+ + NADH + Trans-3-cis-5-dodecenoyl-[acyl-carrier protein] => Cis-dodec-5-enoyl-[acyl-carrier protein] (n-C12:1) + NAD+  (cytosol)
   Genes: WP_092818398.1 or WP_092820862.1

61. 3-oxoacyl-[acyl-carrier-protein] synthase (n-C14:1), EC 2.3.1.41
   Cis-dodec-5-enoyl-[acyl-carrier protein] (n-C12:1) + H+ + Malonyl-[acyl-carrier protein] => 3-oxo-cis-myristol-7-eoyl-[acyl-carrier protein] + Acyl carrier protein + CO2  (cytosol)
   Genes: WP_092818386.1 or WP_092820308.1 or WP_092820311.1 or WP_092820360.1

62. 3-oxoacyl-[acyl-carrier-protein] reductase (n-C14:1), EC 1.1.1.100
   3-oxo-cis-myristol-7-eoyl-[acyl-carrier protein] + H+ + NADPH => (R)-3-hydroxy-cis-myristol-7-eoyl-[acyl-carrier protein] + NADP+  (cytosol)
   Genes: WP_092818864.1 or WP_092819548.1 or WP_092819756.1

63. 3-hydroxyacyl-[acyl-carrier-protein] dehydratase (n-C14:1), EC 4.2.1.61
   (R)-3-hydroxy-cis-myristol-7-eoyl-[acyl-carrier protein] => H2O + Trans-3-cis-7-myristoleoyl-[acyl-carrier protein]  (cytosol)
   Genes: WP_092819394.1

64. Enoyl-[acyl-carrier-protein] reductase (NADH) (n-C14:1), EC 1.3.1.9
   H+ + NADH + Trans-3-cis-7-myristoleoyl-[acyl-carrier protein] => NAD+ + Cis-tetradec-7-enoyl-[acyl-carrier protein] (n-C14:1)  (cytosol)
   Genes: WP_092818398.1 or WP_092820862.1

65. Enoyl-[acyl-carrier-protein] reductase (NADPH) (n-C14:1), EC 1.3.1.10
   H+ + NADPH + Trans-3-cis-7-myristoleoyl-[acyl-carrier protein] => NADP+ + Cis-tetradec-7-enoyl-[acyl-carrier protein] (n-C14:1)  (cytosol)
   Genes: WP_092820862.1

66. Enoyl-[acyl-carrier-protein] reductase (NADPH) (n-C12:1), EC 1.3.1.10
   H+ + NADPH + Trans-3-cis-5-dodecenoyl-[acyl-carrier protein] => Cis-dodec-5-enoyl-[acyl-carrier protein] (n-C12:1) + NADP+  (cytosol)
   Genes: WP_092820862.1

67. Enoyl-[acyl-carrier-protein] reductase (NADPH) (n-C8:0), EC 2.3.1.86
   H+ + NADPH + Trans-Oct-2-enoyl-[acyl-carrier protein] => NADP+ + Octanoyl-ACP (n-C8:0ACP)  (cytosol)
   Genes: WP_092820862.1

68. Enoyl-[acyl-carrier-protein] reductase (NADPH) (n-C6:0), EC 2.3.1.86
   H+ + NADPH + Trans-Hex-2-enoyl-[acyl-carrier protein] => Hexanoyl-ACP (n-C6:0ACP) + NADP+  (cytosol)
   Genes: WP_092820862.1

69. Enoyl-[acyl-carrier-protein] reductase (NADPH) (n-C4:0), EC 2.3.1.86
   But-2-enoyl-[acyl-carrier protein] + H+ + NADPH => Butyryl-ACP (n-C4:0ACP) + NADP+  (cytosol)
   Genes: WP_092820862.1

70. D-alanine-D-alanine ligase (reversible), EC 6.3.2.4
   2 D-Alanine + ATP <=> ADP + D-Alanyl-D-alanine + H+ + Phosphate  (cytosol)
   Genes: WP_092820535.1

71. UDP-N-acetylmuramoyl-L-alanyl-D-glutamyl-meso-2,6-diaminopimeloyl-D-alanyl-D-alanine synthetase, EC 6.3.2.10
   D-Alanyl-D-alanine + ATP + UDP-N-acetylmuramoyl-L-alanyl-D-gamma-glutamyl-meso-2,6-diaminopimelate => ADP + H+ + Phosphate + UDP-N-acetylmuramoyl-L-alanyl-D-glutamyl-meso-2,6-diaminopimeloyl-D-alanyl-D-alanine  (cytosol)
   Genes: WP_092820211.1

72. Phospho-N-acetylmuramoyl-pentapeptide-transferase (meso-2,6-diaminopimelate), EC 2.7.8.13
   Undecaprenyl phosphate + UDP-N-acetylmuramoyl-L-alanyl-D-glutamyl-meso-2,6-diaminopimeloyl-D-alanyl-D-alanine => Undecaprenyl-diphospho-N-acetylmuramoyl-L-alanyl-D-glutamyl-meso-2,6-diaminopimeloyl-D-alanyl-D-alanine + UMP  (cytosol)
   Genes: WP_092820210.1

73. UDP-N-acetylglucosamine-N-acetylmuramyl-(pentapeptide)pyrophosphoryl-undecaprenol N-acetylglucosamine transferase, EC 2.4.1.227
   UDP-N-acetyl-D-glucosamine + Undecaprenyl-diphospho-N-acetylmuramoyl-L-alanyl-D-glutamyl-meso-2,6-diaminopimeloyl-D-alanyl-D-alanine => H+ + Undecaprenyl-diphospho-N-acetylmuramoyl-(N-acetylglucosamine)-L-ala-D-glu-meso-2,6-diaminopimeloyl-D-ala-D-ala + UDP  (cytosol)
   Genes: WP_092820539.1

74. Fatty-acid-CoA ligase (decanoate transport via vectoral Co-A coupling)
   ATP [cytosol] + CoA [cytosol] + Decanoate (n-C10:0) [periplasm] + H+ [periplasm] => AMP [cytosol] + Decanoyl-CoA (n-C10:0CoA) [cytosol] + H+ [cytosol] + Diphosphate [cytosol]
   Genes: WP_092818463.1 or WP_092819006.1 or WP_092819225.1 or WP_092819557.1 or WP_092819586.1

75. Fatty-acid-CoA thioesterase (decanoate), EC 3.1.2.2
   Decanoyl-CoA (n-C10:0CoA) + H2O => CoA + Decanoate (n-C10:0) + H+  (cytosol)
   Genes: WP_092820752.1

76. Fatty-acid-CoA ligase (dodecanoate transport via vectoral Co-A coupling)
   ATP [cytosol] + CoA [cytosol] + Dodecanoate (n-C12:0) [periplasm] + H+ [periplasm] => AMP [cytosol] + Dodecanoyl-CoA (n-C12:0CoA) [cytosol] + H+ [cytosol] + Diphosphate [cytosol]
   Genes: WP_092818463.1 or WP_092819006.1 or WP_092819225.1 or WP_092819557.1 or WP_092819586.1

77. Fatty-acid-CoA thioesterase (dodecanoate), EC 3.1.2.2
   Dodecanoyl-CoA (n-C12:0CoA) + H2O => CoA + Dodecanoate (n-C12:0) + H+  (cytosol)
   Genes: WP_092820752.1

78. Fatty-acid-CoA ligase (tetradecanoate transport via vectoral Co-A coupling)
   ATP [cytosol] + CoA [cytosol] + H+ [periplasm] + Tetradecanoate (n-C14:0) [periplasm] => AMP [cytosol] + H+ [cytosol] + Diphosphate [cytosol] + Tetradecanoyl-CoA (n-C14:0CoA) [cytosol]
   Genes: WP_092818463.1 or WP_092819006.1 or WP_092819225.1 or WP_092819557.1 or WP_092819586.1

79. Fatty-acid-CoA thioesterase (tetradecanoate), EC 3.1.2.2
   H2O + Tetradecanoyl-CoA (n-C14:0CoA) => CoA + H+ + Tetradecanoate (n-C14:0)  (cytosol)
   Genes: WP_092818769.1 or WP_092820752.1

80. Fatty-acid-CoA ligase (tetradecenoate transport via vectoral Co-A coupling)
   ATP [cytosol] + CoA [cytosol] + H+ [periplasm] + Tetradecenoate (n-C14:1) [periplasm] => AMP [cytosol] + H+ [cytosol] + Diphosphate [cytosol] + Tetradecenoyl-CoA (n-C14:1CoA) [cytosol]
   Genes: WP_092818463.1 or WP_092819006.1 or WP_092819225.1 or WP_092819586.1

81. Fatty-acid-CoA thioesterase (tetradecenoate)
   H2O + Tetradecenoyl-CoA (n-C14:1CoA) => CoA + H+ + Tetradecenoate (n-C14:1)  (cytosol)
   Genes: WP_092820752.1

82. Fatty-acid-CoA ligase (hexadecanoate transport via vectoral Co-A coupling)
   ATP [cytosol] + CoA [cytosol] + H+ [periplasm] + Hexadecanoate (n-C16:0) [periplasm] => AMP [cytosol] + H+ [cytosol] + Palmitoyl-CoA (n-C16:0CoA) [cytosol] + Diphosphate [cytosol]
   Genes: WP_092818463.1 or WP_092819006.1 or WP_092819225.1 or WP_092819557.1 or WP_092819586.1

83. Fatty-acid-CoA thioesterase (hexadecanoate), EC 3.1.2.22
   H2O + Palmitoyl-CoA (n-C16:0CoA) => CoA + H+ + Hexadecanoate (n-C16:0)  (cytosol)
   Genes: WP_092818769.1 or WP_092820752.1

84. Fatty-acid-CoA ligase (hexadecenoate transport via vectoral Co-A coupling)
   ATP [cytosol] + CoA [cytosol] + H+ [periplasm] + Hexadecenoate (n-C16:1) [periplasm] => AMP [cytosol] + H+ [cytosol] + Hexadecenoyl-CoA (n-C16:1CoA) [cytosol] + Diphosphate [cytosol]
   Genes: WP_092818463.1 or WP_092819006.1 or WP_092819225.1 or WP_092819586.1

85. Fatty-acid-CoA thioesterase (hexadecenoate)
   H2O + Hexadecenoyl-CoA (n-C16:1CoA) => CoA + H+ + Hexadecenoate (n-C16:1)  (cytosol)
   Genes: WP_092818769.1 or WP_092820752.1

86. Fatty-acid-CoA ligase (octadecanoate transport via vectoral Co-A coupling)
   ATP [cytosol] + CoA [cytosol] + H+ [periplasm] + Octadecanoate (n-C18:0) [periplasm] => AMP [cytosol] + H+ [cytosol] + Diphosphate [cytosol] + Stearoyl-CoA (n-C18:0CoA) [cytosol]
   Genes: WP_092818463.1 or WP_092819006.1 or WP_092819225.1 or WP_092819586.1

87. Fatty-acid-CoA thioesterase (octadecanoate), EC 3.1.2.2
   H2O + Stearoyl-CoA (n-C18:0CoA) => CoA + H+ + Octadecanoate (n-C18:0)  (cytosol)
   Genes: WP_092820752.1

88. Fatty-acid-CoA ligase (octadecenoate transport via vectoral Co-A coupling)
   ATP [cytosol] + CoA [cytosol] + H+ [periplasm] + Octadecenoate (n-C18:1) [periplasm] => AMP [cytosol] + H+ [cytosol] + Octadecenoyl-CoA (n-C18:1CoA) [cytosol] + Diphosphate [cytosol]
   Genes: WP_092818463.1 or WP_092819006.1 or WP_092819225.1 or WP_092819586.1

89. Fatty-acid-CoA thioesterase (octadecenoate)
   H2O + Octadecenoyl-CoA (n-C18:1CoA) => CoA + H+ + Octadecenoate (n-C18:1)  (cytosol)
   Genes: WP_092820752.1

90. Fatty-acid-CoA ligase (hexanoate transport via vectoral Co-A coupling)
   ATP [cytosol] + CoA [cytosol] + H+ [periplasm] + Hexanoate (n-C6:0) [periplasm] => AMP [cytosol] + H+ [cytosol] + Hexanoyl-CoA (n-C6:0CoA) [cytosol] + Diphosphate [cytosol]
   Genes: WP_092818463.1 or WP_092819006.1 or WP_092819225.1 or WP_092819557.1 or WP_092819586.1

91. Fatty-acid-CoA thioesterase (hexanoate)
   H2O + Hexanoyl-CoA (n-C6:0CoA) => CoA + H+ + Hexanoate (n-C6:0)  (cytosol)
   Genes: WP_092820752.1

92. Fatty-acid-CoA ligase (octanoate transport via vectoral Co-A coupling)
   ATP [cytosol] + CoA [cytosol] + H+ [periplasm] + Octanoate (n-C8:0) [periplasm] => AMP [cytosol] + H+ [cytosol] + Octanoyl-CoA (n-C8:0CoA) [cytosol] + Diphosphate [cytosol]
   Genes: WP_092818463.1 or WP_092819006.1 or WP_092819225.1 or WP_092819557.1 or WP_092819586.1

93. Fatty-acid-CoA thioesterase (octanoate)
   H2O + Octanoyl-CoA (n-C8:0CoA) => CoA + H+ + Octanoate (n-C8:0)  (cytosol)
   Genes: WP_092820752.1

94. Glucosamine-1-phosphate N-acetyltransferase, EC 2.3.1.157
   Acetyl-CoA + D-Glucosamine 1-phosphate => N-Acetyl-D-glucosamine 1-phosphate + CoA + H+  (cytosol)
   Genes: WP_092820065.1

95. UDP-N-acetylglucosamine diphosphorylase, EC 2.7.7.23
   N-Acetyl-D-glucosamine 1-phosphate + H+ + UTP => Diphosphate + UDP-N-acetyl-D-glucosamine  (cytosol)
   Genes: WP_092820065.1

96. UDP-N-acetylglucosamine 1-carboxyvinyltransferase, EC 2.5.1.7
   Phosphoenolpyruvate + UDP-N-acetyl-D-glucosamine => Phosphate + UDP-N-acetyl-3-O-(1-carboxyvinyl)-D-glucosamine  (cytosol)
   Genes: WP_092818930.1

97. UDP-N-acetylenolpyruvoylglucosamine reductase, EC 1.3.1.98
   H+ + NADPH + UDP-N-acetyl-3-O-(1-carboxyvinyl)-D-glucosamine => NADP+ + UDP-N-acetylmuramate  (cytosol)
   Genes: WP_092818312.1

98. UDP-N-acetylmuramoyl-L-alanine synthetase, EC 6.3.2.8
   L-Alanine + ATP + UDP-N-acetylmuramate => ADP + H+ + Phosphate + UDP-N-acetylmuramoyl-L-alanine  (cytosol)
   Genes: WP_092820537.1

99. UDP-N-acetylmuramoyl-L-alanyl-D-glutamate synthetase, EC 6.3.2.9
   ATP + D-Glutamate + UDP-N-acetylmuramoyl-L-alanine => ADP + H+ + Phosphate + UDP-N-acetylmuramoyl-L-alanyl-D-glutamate  (cytosol)
   Genes: WP_092819197.1

100. UDP-N-acetylmuramoyl-L-alanyl-D-glutamyl-meso-2,6-diaminopimelate synthetase, EC 6.3.2.13
   Meso-2,6-Diaminoheptanedioate + ATP + UDP-N-acetylmuramoyl-L-alanyl-D-glutamate => ADP + H+ + Phosphate + UDP-N-acetylmuramoyl-L-alanyl-D-gamma-glutamyl-meso-2,6-diaminopimelate  (cytosol)
   Genes: WP_092820212.1

101. Alpha-D-glucose cytidylyltransferase, EC 2.7.7.33
   CTP + D-Glucose 1-phosphate + H+ <=> Diphosphate + CDP-glucose  (cytosol)

102. CDP glucose 4 6 dehydratase, EC 4.2.1.45
   CDP-glucose => H2O + CDP-4-dehydro-6-deoxy-D-glucose  (cytosol)

103. CDP 4 dehydro 6 deoxyglucose reductase
   H+ + NADH + CDP-4-dehydro-6-deoxy-D-glucose => H2O + NAD+ + CDP-4-dehydro-3-6-dideoxy-D-glucose  (cytosol)

104. CDP abequose synthase
   H+ + NADH + CDP-4-dehydro-3-6-dideoxy-D-glucose => NAD+ + CDP-abequose  (cytosol)

105. Abequosyl transferase
   CDP-abequose + Undecaprenyl diphosphate galactose-rhamnose-mannose => CDP + H+ + Undecaprenyl diphosphate galactose-rhamnose-mannose-abequose  (cytosol)

106. O-antigen Acetyl-Transferase
   Acetyl-CoA + Undecaprenyl diphosphate galactose-rhamnose-mannose-abequose => CoA + Undecaprenyl diphosphate galactose-rhamnose-mannose-abequose-acetyl  (cytosol)

107. Glucose-1-phosphate thymidylyltransferase, EC 2.7.7.24
   DTTP + D-Glucose 1-phosphate + H+ => DTDPglucose + Diphosphate  (cytosol)
   Genes: WP_092820080.1 or WP_092820271.1

108. DTDPglucose 4,6-dehydratase, EC 4.2.1.46
   DTDPglucose => DTDP-4-dehydro-6-deoxy-D-glucose + H2O  (cytosol)
   Genes: WP_092820082.1 or WP_092820272.1

109. DTDP-4-dehydrorhamnose 3,5-epimerase, EC 5.1.3.13
   DTDP-4-dehydro-6-deoxy-D-glucose => DTDP-4-dehydro-6-deoxy-L-mannose  (cytosol)
   Genes: WP_092820079.1

110. DTDP-4-dehydrorhamnose reductase, EC 1.1.1.133
   DTDP-4-dehydro-6-deoxy-L-mannose + H+ + NADPH => DTDP-L-rhamnose + NADP+  (cytosol)
   Genes: WP_092820081.1

111. Rhamnosyl transferase
   DTDP-L-rhamnose + Undecaprenyl diphosphate galactose => DTDP + H+ + Undecaprenyl diphosphate galactose-rhamnose  (cytosol)

112. Mannosyl transferase
   GDP-D-mannose + Undecaprenyl diphosphate galactose-rhamnose => GDP + H+ + Undecaprenyl diphosphate galactose-rhamnose-mannose  (cytosol)

113. UTP-glucose-1-phosphate uridylyltransferase (irreversible), EC 2.7.7.9
   D-Glucose 1-phosphate + H+ + UTP => Diphosphate + UDPglucose  (cytosol)
   Genes: WP_092820072.1

114. UDPglucose 6-dehydrogenase, EC 1.1.1.22
   H2O + 2 NAD+ + UDPglucose => 3 H+ + 2 NADH + UDP-D-glucuronate  (cytosol)
   Genes: WP_092820070.1 or WP_092820131.1

115. Glutamine-fructose-6-phosphate transaminase, EC 2.6.1.16
   D-Fructose 6-phosphate + L-Glutamine => D-Glucosamine 6-phosphate + L-Glutamate  (cytosol)
   Genes: WP_092820066.1

116. Phosphoglucosamine mutase, EC 5.4.2.10
   D-Glucosamine 1-phosphate <=> D-Glucosamine 6-phosphate  (cytosol)
   Genes: WP_092820512.1

117. Glutamate racemase, EC 5.1.1.3
   D-Glutamate <=> L-Glutamate  (cytosol)
   Genes: WP_092819130.1

118. Mannose-1-phosphate guanylyltransferase (GDP), EC 2.7.7.22
   GDP + H+ + D-Mannose 1-phosphate => GDP-D-mannose + Phosphate  (cytosol)
   Genes: WP_092818369.1

119. Myo-inositol 1-phosphatase, EC 3.1.3.25
   H2O + 1D-myo-Inositol 1-phosphate => Myo-Inositol + Phosphate  (cytosol)
   Genes: WP_092820728.1

120. Undecaprenyl-diphosphatase
   H2O + Undecaprenyl diphosphate => H+ + Phosphate + Undecaprenyl phosphate  (cytosol)
   Genes: WP_092818918.1 or WP_092818959.1

121. Undecaprenol-phosphate galactosephosphotransferase
   2 H+ + Undecaprenyl phosphate + UDPgalactose => UMP + Undecaprenyl diphosphate galactose  (cytosol)

Subsystem: Cell Envelope Biosynthesis